EMBL GEMs Micromonospora chersina DSM 44151: Nitrogen metabolism
Organism: Micromonospora chersina DSM 44151
5 reactions and 3 genes.
The model file names no subsystems; reactions are grouped by the subsystem or pathway that their identifiers have in BiGG, VMH, KEGG or MetaCyc, so a group may be only a fragment of its pathway.

- CO2 + H2O <=> Carbonic acid in the cytosol. Carboxylic acid dissociation, encoded by WP_091314816.1.
- NADH + 2 Nitric oxide + 2 O2 => H+ + NAD+ + 2 Nitrate in the cytosol. Nitric oxide dioxygenase (EC 1.14.12.17), encoded by WP_091310581.1.
- 2 H+ + Nitrate + 2 Reduced ferredoxin => H2O + Nitrite + 2 Oxidized ferredoxin in the cytosol. Ferredoxin-nitrate reductase (EC 1.7.7.2), encoded by WP_091319195.1.
- NADPH + 2 Nitric oxide + 2 O2 => H+ + NADP+ + 2 Nitrate in the cytosol. Nitric oxide dioxygenase (EC 1.14.12.17), encoded by WP_091310581.1.
- 3 Ubiquinol-8 [cytosol] + 2 H+ [periplasm] + Nitrite [periplasm] => 3 Ubiquinone-8 [cytosol] + 2 H2O [periplasm] + Ammonium [periplasm]. Nitrite Reductase (Ubiquinole-8, periplasm), no gene assigned.

Genes: WP_091314816.1, WP_091319195.1, WP_091310581.1